Phytohormone action > brassinosteroid > perception and signal transduction > protein phosphatase (BSU/BSL)
Arabidopsis thaliana, MapMan bin assignment (MapMan store resource 532)

Identifier: 11.3.2.2
Parent bin: Phytohormone action > brassinosteroid > perception and signal transduction

Genes assigned to this bin (4):
- BSL1 (BRI1 suppressor 1 (BSU1)-like 1)
- BSU1 (Serine/threonine protein phosphatase family protein)
- BSL3 (BRI1 suppressor 1 (BSU1)-like 3)
- BSL2 (BRI1 suppressor 1 (BSU1)-like 2)
